One subsystem of EMBL GEMs Sinorhizobium medicae WSM419, a genome-scale metabolic model of Sinorhizobium medicae WSM419: 3 reactions and 2 genes.
The model file names no subsystems; reactions are grouped by the subsystem or pathway that their identifiers have in BiGG, VMH, KEGG or MetaCyc, so a group may be only a fragment of its pathway.

1. Allantoin transport in via proton symport
   Allantoin [extracellular space] + H+ [extracellular space] <-> Allantoin [cytosol] + H+ [cytosol]
   Genes: YP_001326092.1

2. Deoxyadenosine kinase, EC 2.7.1.76
   ATP + Deoxyadenosine -> ADP + DAMP + H+  (cytosol)

3. Gnnuc, EC 3.2.2.8
   Guanosine + H2O -> Guanine + D-Ribose  (cytosol)
   Genes: YP_001325745.1

Subsystem: Purine metabolism